Organism: Beta vulgaris subsp. vulgaris
Source: MapMan bin assignment (MapMan store resource 534)

Genes assigned to this bin (1):
- bv1_022780_kfqc

MapMan bin: Carbohydrate metabolism > starch metabolism > degradation > phosphorylation > regulatory protein (ESV1) of dikinase activities
Identifier: 3.2.3.1.3
Parent bin: Carbohydrate metabolism > starch metabolism > degradation > phosphorylation
